Intrinsic Pathway for Apoptosis

Organism: Caenorhabditis elegans
Source: Reactome R-CEL-109606; GO: intrinsic apoptotic signaling pathway (GO:0097193)

Inferred computationally, by protein orthology, from the curated human pathway; names of forms and residue numbers follow that pathway's proteins.

References, PMID: 11711427, 14561771, 15077149, 12042762, 14634621

Part of: Apoptosis
Contains the pathways:
- Apoptotic factor-mediated response
- BH3-only proteins associate with and inactivate anti-apoptotic BCL-2 members

Participating genes (sub-pathways included) (4): C18B2.5, ced-9, cyc-2.1, cyc-2.2